Organism: Zea mays Il14H
Source: MaizeGDB_E2P2_Il14H E2P2 pathway table (computationally predicted pathway/genome database)

Steps:
1. L-phenylalanine => trans-cinnamate + ammonium (EC 4.3.1.25, 4.3.1.24)
   no enzyme is linked to this step in the database
2. H+ + trans-cinnamate + dioxygen + NADPH => H2O + NADP+ + 4-coumarate (EC 1.14.13.11)
   no enzyme is linked to this step in the database
3. H+ + 4-coumarate + NADPH + dioxygen => trans-caffeate + H2O + NADP+ (EC 1.14.14.96)
   no enzyme is linked to this step in the database
4. trans-caffeate + coenzyme A + ATP => (E)-caffeoyl-CoA + AMP + diphosphate (EC 6.2.1.12)
   enzyme: 4-coumarate--CoA ligase, encoded by Zm00028ab002480, Zm00028ab004300, Zm00028ab041460, Zm00028ab183440, Zm00028ab193440, Zm00028ab240150, Zm00028ab344910, Zm00028ab386760, Zm00028ab399480, Zm00028ab414010
5. S-adenosyl-L-methionine + (E)-caffeoyl-CoA => H+ + feruloyl-CoA + S-adenosyl-L-homocysteine (EC 2.1.1.104)
   enzyme: caffeoyl-CoA O-methyltransferase, encoded by Zm00028ab103740, Zm00028ab205180, Zm00028ab205190, Zm00028ab278400, Zm00028ab385680, Zm00028ab427530
6. S-adenosyl-L-methionine + trans-caffeate => H+ + ferulate + S-adenosyl-L-homocysteine (EC 2.1.1.68)
   enzyme: caffeate O-methyltransferase, encoded by Zm00028ab177670
   follows step 3
7. ferulate + ATP + coenzyme A => feruloyl-CoA + AMP + diphosphate (EC 6.2.1.34)
   no enzyme is linked to this step in the database
8. feruloyl-CoA + tyramine => H+ + N-feruloyltyramine + coenzyme A (EC 2.3.1.110)
   no enzyme is linked to this step in the database
   follows step 5
9. oleoyl-CoA + H2O => H+ + oleate + coenzyme A (EC 3.1.2.2)
   enzyme: palmitoyl-CoA hydrolase, encoded by Zm00028ab104900, Zm00028ab148810, Zm00028ab441470
10. oleate + dioxygen + a reduced [NADPH-hemoprotein reductase] => 18-hydroxyoleate + an oxidized [NADPH-hemoprotein reductase] + H2O (EC 1.14.14.80)
   no enzyme is linked to this step in the database
11. 18-hydroxyoleate + NADP+ => 18-oxo-oleate + NADPH + H+ (EC 1.1.1)
   no enzyme is linked to this step in the database
12. 18-oxo-oleate + NADP+ + H2O => α,ω-9Z-octadecenedioate + NADPH + 2 H+ (EC 1.2.1)
   no enzyme is linked to this step in the database
13. α,ω-9Z-octadecenedioate + coenzyme A + ATP => ω-carboxy-(9Z)-octadec-9-enoyl-CoA + diphosphate + AMP (EC 6.2.1.3)
   no enzyme is linked to this step in the database
14. palmitoyl-CoA + H2O => H+ + palmitate + coenzyme A (EC 3.1.2.2)
   no enzyme is linked to this step in the database
15. palmitate + dioxygen + a reduced [NADPH-hemoprotein reductase] => 16-hydroxypalmitate + an oxidized [NADPH-hemoprotein reductase] + H2O (EC 1.14.14.80)
   no enzyme is linked to this step in the database
16. 16-hydroxypalmitate + coenzyme A + ATP => 16-hydroxypalmitoyl-CoA + diphosphate + AMP (EC 6.2.1.3)
   enzyme: long-chain-fatty-acid--CoA ligase, encoded by Zm00028ab084160, Zm00028ab095180, Zm00028ab121340, Zm00028ab132950, Zm00028ab155990, Zm00028ab160430, Zm00028ab160600, Zm00028ab162600, Zm00028ab201580, Zm00028ab202300, Zm00028ab206620, Zm00028ab207770, Zm00028ab224160, Zm00028ab364450, Zm00028ab375090, Zm00028ab386550, Zm00028ab415530, Zm00028ab418650, Zm00028ab428700, Zm00028ab446390
17. docosanoyl-CoA + NADPH + dioxygen + H+ => 22-hydroxy-docosanoyl-CoA + NADP+ + H2O (EC 1.14.13)
   no enzyme is linked to this step in the database
18. 22-hydroxy-docosanoyl-CoA + NADP+ => 22-oxo-docosanoyl-CoA + NADPH + H+ (EC 1.1.1)
   no enzyme is linked to this step in the database
19. 22-oxo-docosanoyl-CoA + NADP+ + H2O => 22-carboxy-docosanoyl-CoA + NADPH + 2 H+ (EC 1.2.1)
   no enzyme is linked to this step in the database

Genes (40): Zm00028ab002480, Zm00028ab004300, Zm00028ab041460, Zm00028ab183440, Zm00028ab193440, Zm00028ab240150, Zm00028ab344910, Zm00028ab386760, Zm00028ab399480, Zm00028ab414010, Zm00028ab103740, Zm00028ab205180, Zm00028ab205190, Zm00028ab278400, Zm00028ab385680, Zm00028ab427530, Zm00028ab177670, Zm00028ab104900, Zm00028ab148810, Zm00028ab441470, Zm00028ab084160, Zm00028ab095180, Zm00028ab121340, Zm00028ab132950, Zm00028ab155990, Zm00028ab160430, Zm00028ab160600, Zm00028ab162600, Zm00028ab201580, Zm00028ab202300, Zm00028ab206620, Zm00028ab207770, Zm00028ab224160, Zm00028ab364450, Zm00028ab375090, Zm00028ab386550, Zm00028ab415530, Zm00028ab418650, Zm00028ab428700, Zm00028ab446390

Pathway name: suberin monomers biosynthesis

Identifier: PWY-1121
Pathway class: Metabolic Clusters; Plant Cell Structures
Linked pathways: docosanoyl-CoA -> very long chain fatty acid biosynthesis II; palmitoyl-CoA -> palmitate biosynthesis II (bacteria and plants); oleoyl-CoA -> oleate biosynthesis I (plants); L-phenylalanine -> L-phenylalanine biosynthesis II
Evidence in the reference record: experimental
References: PMID 19525321

Summary (from the reference record of this pathway):
Suberin is a polymeric plant cell wall constituent mainly found in the epidermal tissues of underground plant parts. Suberin consists of two domains, a polyaromatic and a polyaliphatic domain. The polyaromatics are predominately located within the primary cell wall, and the polyaliphatics are located between the primary cell wall and the plasmalemma. The two domains are supposed to be cross-linked. The exact qualitative and quantitative composition of suberin monomers varies in different species. The major monomers found in the potato tuber polyaliphatics are ω-hydroxyacids (mainly 18-hydroxyoleate) and α,ω-diacids (mainly octadecenedioate). The monomers of the polyaromatics are hydroxycinnamic acids and derivatives. N-feruloyltyramine is a major aromatic monomer found in suberized potato tubers. In addition to the aromatics and aliphatics components, glycerol has been reported a major suberin component in potato. The role of glycerol is proposed to interlink aliphatic monomers, and possibly also to link polyaliphatics to polyaromatics, during suberin polymer assembly. The polymerization step of aromatic monomers has been shown to involve a peroxidase reaction. Note that the biosynthesis of suberin aliphatic monomers shares the same upstream reactions with cutin biosynthesis, and the biosynthesis of aromatics shares the same upstream reactions with lignin biosynthesis. Although both suberin and cutin contain aliphatic monomers, suberin differs from cutin by the chain length of aliphatic monomers, which can range from C16 to C32. The pathway depicted here represents the biosynthesis of the major suberin monomers, namely 18-hydroxyoleate, octadecenedioate, and N-feruloyltyramine, characterized in potato, as well as very long chain aliphatic monomers found in many plants.
